DUMP biosynthesis in Psilocybe cf. subviscida

Class: Pyrimidine metabolism. Proteins placed by automatic annotation (unreviewed entries).

Sub-pathway: dUMP from dCTP (dUTP route)
Step 2 of 2: dUTP diphosphatase (EC 3.6.1.23). Genes: D9619_001027 (A0A8H5F309)
  dUTP + H2O = dUMP + diphosphate + H(+) [RHEA:10248]
